A KEGG organism pathway
Organism: Acinetobacter cumulans (Prokaryotes > Bacteria > other Gammaproteobacteria > Acinetobacter)
Genes are placed on KEGG's reference pathway by orthology. The organism may not use every step.

Reactions
1,2-Diacyl-sn-glycerol => Phosphatidate. ATP + 1,2-Diacyl-sn-glycerol <=> ADP + Phosphatidate (R02240, EC 2.7.1.107). Catalysed by diacylglycerol kinase (ATP): C9E88_016390, C9E88_17435.
Phosphatidylcholine => Choline phosphate + 1,2-Diacyl-sn-glycerol. Phosphatidylcholine + H2O <=> 1,2-Diacyl-sn-glycerol + Choline phosphate (R01312, EC 3.1.4.3). Catalysed by phospholipase C: C9E88_004580.
sn-Glycerol 3-phosphate <=> Glycerone phosphate. sn-Glycerol 3-phosphate + NAD+ <=> Glycerone phosphate + NADH + H+ (R00842, EC 1.1.1.94). Catalysed by glycerol-3-phosphate dehydrogenase (NAD(P)+): C9E88_009905.
sn-Glycerol 3-phosphate <=> Glycerone phosphate. sn-Glycerol 3-phosphate + NADP+ <=> Glycerone phosphate + NADPH + H+ (R00844, EC 1.1.1.94). Catalysed by glycerol-3-phosphate dehydrogenase (NAD(P)+): C9E88_009905.
sn-Glycerol 3-phosphate <=> Glycerone phosphate. sn-Glycerol 3-phosphate + FAD <=> Glycerone phosphate + FADH2 (R00848, EC 1.1.5.3). Catalysed by glycerol-3-phosphate dehydrogenase: C9E88_008435.
sn-Glycerol 3-phosphate => 1-Acyl-sn-glycerol 3-phosphate. sn-Glycerol 3-phosphate + Acyl-CoA <=> 1-Acyl-sn-glycerol 3-phosphate + CoA (R00851, EC 2.3.1.15). Catalysed by glycerol-3-phosphate O-acyltransferase: plsB (C9E88_002060).
Phosphatidylethanolamine => Ethanolamine phosphate + 1,2-Diacyl-sn-glycerol. Phosphatidylethanolamine + H2O <=> 1,2-Diacyl-sn-glycerol + Ethanolamine phosphate (R02052, EC 3.1.4.3). Catalysed by phospholipase C: C9E88_004580.
Phosphatidylglycerol => 1,2-Diacyl-sn-glycerol + 1,2-Diacyl-sn-glycerol. Phosphatidylglycerol + H2O <=> 1,2-Diacyl-sn-glycerol + sn-Glycerol 3-phosphate (R02027, EC 3.1.4.3). Catalysed by phospholipase C: C9E88_004580.

The pathway described above: Glycerophospholipid metabolism - Acinetobacter cumulans
KEGG pathway acum00564
Class: Metabolism > Lipid metabolism

Modules complete in this genome
Phosphatidylethanolamine (PE) biosynthesis, PA => PS => PE (M00093)
